Ligases: forming carbon-sulfur bonds (EC 6.2) in the metabolic network rhea_NEIMB of Neisseria meningitidis serogroup B (strain ATCC BAA-335 / MC58)

- succinate--CoA ligase (ADP-forming): succinyl-CoA + ADP + phosphate <=> CoA + ATP + succinate [generic compartment 1]. Genes: NMB0959. EC 6.2.1.5
- succinate--CoA ligase (GDP-forming): GDP + succinyl-CoA + phosphate <=> GTP + CoA + succinate [generic compartment 1]. Genes: NMB0959. EC 6.2.1.4
